PpGpp biosynthesis in Micromonospora echinospora

Class: Purine metabolism. Proteins placed by automatic annotation (unreviewed entries).

Sub-pathway: ppGpp from GTP
Step 1 of 2: GTP diphosphokinase (EC 2.7.6.5). Genes: GA0070618_6474 (A0A1C5A7N8)
  GTP + ATP = guanosine 3'-diphosphate 5'-triphosphate + AMP [RHEA:22088]
